Pyrroloquinoline quinone biosynthesis in Salipiger pallidus

Class: Cofactor biosynthesis. Proteins placed by automatic annotation (unreviewed entries).

Member: pyrroloquinoline-quinone synthase (EC 1.3.3.11). Genes: pqqC (GCM10011415_31030, A0A8J3EHN5)
  6-(2-amino-2-carboxyethyl)-7,8-dioxo-1,2,3,4,7,8-hexahydroquinoline-2,4-dicarboxylate + 3 O2 = pyrroloquinoline quinone + 2 H2O2 + 2 H2O + H(+) [RHEA:10692]
Member: PqqA peptide cyclase (EC 1.21.98.4). Genes: pqqE (GCM10011415_31050, A0A8J2ZM70)
  [PQQ precursor protein] + S-adenosyl-L-methionine = E-Y cross-linked-[PQQ precursor protein] + 5'-deoxyadenosine + L-methionine + H(+) [RHEA:56836]
Other members. Genes: pqqB (GCM10011415_31020, A0A8J2ZLL8), GCM10011415_31040 (A0A8J2ZM95)
